Organism: Clostridium lentum. Proteins placed by automatic annotation (unreviewed entries).

Sub-pathway: propanoate from L-threonine
Step 1 of 4: threonine ammonia-lyase (EC 4.3.1.19). Genes: H8R92_09955 (A0A8I0DPQ1)
  L-threonine = 2-oxobutanoate + NH4(+) [RHEA:22108]

Pathway: L-threonine degradation via propanoate pathway (amino-acid degradation) in Clostridium lentum.
